Organism: Canis lupus familiaris
Source: Rat Genome Database Pathway Ontology annotations
Evidence codes: ISO sequence orthology

Genes annotated directly (7):
- NADSYN1 (NAD synthetase 1): ISO PMID:20007326
- NAMPT (nicotinamide phosphoribosyltransferase): ISO PMID:20007326
- NAPRT (nicotinate phosphoribosyltransferase): ISO PMID:20007326
- NMNAT1 (nicotinamide nucleotide adenylyltransferase 1): ISO PMID:20007326
- NMNAT2 (nicotinamide nucleotide adenylyltransferase 2): ISO PMID:20007326
- NMNAT3 (nicotinamide nucleotide adenylyltransferase 3): ISO PMID:20007326
- NMRK1 (nicotinamide riboside kinase 1): ISO PMID:20007326

Pathway: nicotinamide adenine dinucleotide biosynthesis, the salvage pathway
Those metabolic reactions involved in the synthesis of nicotinamide adenine dinucleotide (NAD) from precursors such as nicotinamide, nicotinic acid or nicotinamide riboside, collectively known as vitamin B3 or niacin.
Identifier: PW:0001375
Synonyms: NAD biosynthesis, the salvage pathway
Parent terms: is a nicotinamide adenine dinucleotide biosynthetic pathway
